Polypeptide chain elongation in Bacteroides stercoris

Class: Protein biosynthesis. Proteins placed by automatic annotation (unreviewed entries).

Other members. Genes: efp (AA415_01289, A0A120A393)
